Pathway: Pentose and glucuronate interconversions - Arvicola amphibius (Eurasian water vole)
KEGG pathway aamp00040
Organism: Arvicola amphibius (Eurasian water vole) (Eukaryotes > Animals > Mammals > Rodents)
Projected from a reference pathway through KEGG orthologs, so not all of it need apply to this organism.
Class: Metabolism > Carbohydrate metabolism

## Glucuronate pathway (uronate pathway) (module M00014, complete in this genome)
1) UDP-glucose <=> UDP-glucuronate. UDP-glucose + H2O + 2 NAD+ <=> UDP-glucuronate + 2 NADH + 2 H+ (R00286, EC 1.1.1.22). Catalysed by UDPglucose 6-dehydrogenase: Ugdh (119811321).
2) UDP-glucuronate <=> beta-D-Glucuronoside. UDP-glucuronate + ROH <=> UDP + beta-D-Glucuronoside (R01383, EC 2.4.1.17). Catalysed by glucuronosyltransferase: 119806347, 119807687, 119807696, 119807714, 119807722, 119807732, 119807749, 119812268, 119817029, 119820370, 119820660, 119820716, 119820717, 119820718, 119820719, 119820720, 119820721, 119820722, 119820723, 119820726, 119820794, 119821012, 119821939, 119821940, 119822847, 119822864, 119822892, 119826010, 119826027, 119826038, 119826049.
3) beta-D-Glucuronoside => D-Glucuronate. H2O + beta-D-Glucuronoside <=> D-Glucuronate + Alcohol (R01478, EC 3.2.1.31). Catalysed by beta-glucuronidase: Gusb (119824748); klotho: Kl (119824384).
4) D-Glucuronate <=> L-Gulonate. L-Gulonate + NADP+ <=> D-Glucuronate + NADPH + H+ (R01481, EC 1.1.1.2). Catalysed by alcohol dehydrogenase (NADP+): Akr1a1 (119816882), 119819342.
5) L-Gulonate <=> 3-Dehydro-L-gulonate. L-Gulonate + NAD+ <=> 3-Dehydro-L-gulonate + NADH + H+ (R02640, EC 1.1.1.45). Catalysed by L-gulonate 3-dehydrogenase: Cryl1 (119800418).
6) 3-Dehydro-L-gulonate <=> L-Xylulose. Reaction R01905. No gene is listed for this step.
7) L-Xylulose <=> Xylitol. Xylitol + NADP+ <=> L-Xylulose + NADPH + H+ (R01904, EC 1.1.1.10). Catalysed by L-xylulose reductase: Dcxr (119812173).
8) Xylitol <=> D-Xylulose. Xylitol + NAD+ <=> D-Xylulose + NADH + H+ (R01896, EC 1.1.1.14). Catalysed by L-iditol 2-dehydrogenase: Sord (119815888).
9) D-Xylulose <=> D-Xylulose 5-phosphate. ATP + D-Xylulose <=> ADP + D-Xylulose 5-phosphate (R01639, EC 2.7.1.17). Catalysed by xylulokinase: Xylb (119810027).

## Further reactions
D-Glucose 1-phosphate => UDP-glucose. UTP + D-Glucose 1-phosphate <=> Diphosphate + UDP-glucose (R00289, EC 2.7.7.9). Catalysed by UTP--glucose-1-phosphate uridylyltransferase: Ugp2 (119826384).
Xylitol <=> D-Xylose. Xylitol + NADP+ <=> D-Xylose + NADPH + H+ (R01431, EC 1.1.1.21). Catalysed by aldehyde reductase: 119807592, 119807788, 119807789, 119807790, 119807815.
D-Xylose => D-Xylonolactone. D-Xylose + NADP+ <=> D-Xylonolactone + NADPH + H+ (R01430, EC 1.1.1.179). Catalysed by dihydrodiol dehydrogenase / D-xylose 1-dehydrogenase (NADP): Dhdh (119802473).
D-Ribulose 5-phosphate <=> D-Xylulose 5-phosphate (R01529, EC 5.1.3.1). Catalysed by ribulose-phosphate 3-epimerase: Rpe (119820277).
D-Ribulose <=> D-Ribulose 5-phosphate. ATP + D-Ribulose <=> ADP + D-Ribulose 5-phosphate (R01526, EC 2.7.1.47). Catalysed by D-ribulokinase: Fggy (119816257).
L-Arabitol <=> L-Arabinose. L-Arabitol + NAD+ <=> L-Arabinose + NADH + H+ (R01758, EC 1.1.1.21). Catalysed by aldehyde reductase: 119807592, 119807788, 119807789, 119807790, 119807815.
L-Arabitol <=> L-Arabinose. L-Arabitol + NADP+ <=> L-Arabinose + NADPH + H+ (R01759, EC 1.1.1.21). Catalysed by aldehyde reductase: 119807592, 119807788, 119807789, 119807790, 119807815.
D-Ribitol 5-phosphate <=> CDP-ribitol. CTP + D-Ribitol 5-phosphate <=> Diphosphate + CDP-ribitol (R02921, EC 2.7.7.40). Catalysed by D-ribitol-5-phosphate cytidylyltransferase: Crppa (119819036).

## Modules complete in this genome
Ascorbate biosynthesis, animals, glucose-1P => ascorbate (M00129)
Glucuronate pathway (uronate pathway) (M00014)
